Organism: Mus musculus (translated from human by orthology)

Regulation collected from pathway and interaction resources:
F2 (Prothrombin) activates [this gene product] [CellChatDB, CellPhoneDB, CellTalkDB, EMBRACE, Fantom5, HINT, HPMR, HPRD, Ramilowski2015, SIGNOR, STRING, Wang, connectomeDB2020, iTALK; PMID 1273221212732210, 12732212, 22318735]
Dapk3 (Death-associated protein kinase 3) acts on [this gene product] [PhosphoPoint, SPIKE; PMID 12917339]
F2rl2 (Proteinase-activated receptor 3) activates [this gene product] [HPRD, Wang; PMID 10766244]
Signalling regulators without a cited paper, each activates [this gene product]: Ctsg [CellChatDB, CellPhoneDB, Wang]; Gzma, Plg, Prss1, Prss1l, Prss3, Prss3l, Try10, Try4, Try5 [CellChatDB, Wang]; Sqstm1 [Wang]
Gata2 (Endothelial transcription factor GATA-2) induces transcription of [this gene product] [ORegAnno, DoRothEA confidence D; PMID 22951020]

Target: F2rl3
Identifier: O88634
Protein name: Proteinase-activated receptor 4